D-alanine biosynthesis in Glycocaulis alkaliphilus

Class: Amino-acid biosynthesis. Proteins placed by automatic annotation (unreviewed entries).

Sub-pathway: D-alanine from L-alanine
Step 1 of 1: alanine racemase (EC 5.1.1.1). Genes: X907_0798 (A0A3T0E7N9)
  L-alanine = D-alanine [RHEA:20249]
